Pathway: Oxidative phosphorylation - Mesoplasma coleopterae
KEGG pathway mcol00190
Organism: Mesoplasma coleopterae (Prokaryotes > Bacteria > Mycoplasmatota > Mesoplasma)
Derived from the reference map by orthology, which does not show that the pathway is active here.
Only part of this genome's gene assignments is listed here.
Class: Metabolism > Energy metabolism

Genes
  ppa (MCOLE_v1c05670): inorganic pyrophosphatase [K01507; EC 3.6.1.1]
  atpB (MCOLE_v1c01230): F0F1 ATP synthase subunit A [K02108]
  atpF (MCOLE_v1c01250): F-type H+-transporting ATPase subunit b [K02109]
  atpE (MCOLE_v1c01240): F-type H+-transporting ATPase subunit c [K02110]
  atpA (MCOLE_v1c01270): F-type H+/Na+-transporting ATPase subunit alpha [K02111; EC 7.1.2.2, 7.2.2.1]
  atpD (MCOLE_v1c01290): F-type H+/Na+-transporting ATPase subunit beta [K02112; EC 7.1.2.2, 7.2.2.1]
  atpH (MCOLE_v1c01260): F-type H+-transporting ATPase subunit delta [K02113]
  atpC (MCOLE_v1c01300): F-type H+-transporting ATPase subunit epsilon [K02114]
  atpG (MCOLE_v1c01280): F-type H+-transporting ATPase subunit gamma [K02115]

Modules complete in this genome
  F-type ATPase, prokaryotes and chloroplasts (M00157)
